MapMan bin: Lipid metabolism > lipid degradation > sphingolipid degradation > ceramidase activities > alkaline ceramidase (TOD1)
Species: Petunia axillaris
Database: MapMan bin assignment (PLAZA 5.0)
Identifier: 5.7.5.2.3
Parent bin: Lipid metabolism > lipid degradation > sphingolipid degradation > ceramidase activities

Genes assigned to this bin (1):
- Peaxi162Scf01211g00135
